# Cellular respiration > glycolysis > cytosolic glycolysis > phosphofructokinase activities > pyrophosphate-dependent phosphofructokinase

Organism: Brassica oleracea
Source: MapMan bin assignment (PLAZA 5.0)

Genes assigned to this bin (8):
- BolC5t29865H
- BolC5t30663H
- BolC6t40103H
- BolC8t49142H
- BolC8t49679H
- BolC8t52315H
- BolC8t52318H
- BolC9t56199H

Identifier: 2.1.1.1.2
Parent bin: Cellular respiration > glycolysis > cytosolic glycolysis > phosphofructokinase activities
